Organism: Hordeum vulgare
Source: MapMan bin assignment (PLAZA 5.0)

Genes assigned to this bin (1):
- Horvu_MOREX_3H01G168500

MapMan bin: Cell cycle organisation > DNA replication > elongation > DNA polymerase delta complex > component POLD3
Identifier: 13.2.3.2.3
Parent bin: Cell cycle organisation > DNA replication > elongation > DNA polymerase delta complex
